Organism: Alcanivorax hongdengensis A-11-3. Proteins placed by automatic annotation (unreviewed entries).

Sub-pathway: 7,8-dihydroneopterin triphosphate from GTP
Step 1 of 1: GTP cyclohydrolase I (EC 3.5.4.16). Genes: folE2 (A11A3_00210, L0WJ53)
  GTP + H2O = 7,8-dihydroneopterin 3'-triphosphate + formate + H(+) [RHEA:17473]

Pathway: 7,8-dihydroneopterin triphosphate biosynthesis (cofactor biosynthesis) in Alcanivorax hongdengensis A-11-3.
